N-acetylneuraminate degradation in Suttonella ornithocola

Class: Amino-sugar metabolism. Proteins placed by automatic annotation (unreviewed entries).

Sub-pathway: D-fructose 6-phosphate from N-acetylneuraminate
Step 3 of 5: N-acylglucosamine-6-phosphate 2-epimerase (EC 5.1.3.9). Genes: nanE (NCTC13337_02510, A0A380MYE8)
  an N-acyl-D-glucosamine 6-phosphate = an N-acyl-D-mannosamine 6-phosphate [RHEA:23932]
